Organism: Aquilegia coerulea
Source: AcoeruleaCyc enzyme list, placed on PMN pathways by enzyme name (computationally predicted pathway/genome database)

Reactions in order:
1. dioxygen + myo-inositol => aldehydo-D-glucuronate + H+ + H2O (EC 1.13.99.1)
   enzyme: myo-inositol oxygenase, encoded by Aqcoe3G123100, Aqcoe7G417500, Aqcoe7G417400, Aqcoe1G294500
2. D-glucopyranuronate + ATP => α-D-glucuronate 1-phosphate + ADP + H+ (EC 2.7.1.43)
   enzyme: glucuronokinase, encoded by Aqcoe5G106700, Aqcoe1G480200, Aqcoe1G479500
3. H+ + α-D-glucuronate 1-phosphate + UTP <=> UDP-α-D-glucuronate + diphosphate (EC 2.7.7.44)
   enzyme: glucuronate-1-phosphate uridylyltransferase, encoded by Aqcoe6G030800

Genes (8): Aqcoe3G123100, Aqcoe7G417500, Aqcoe7G417400, Aqcoe1G294500, Aqcoe5G106700, Aqcoe1G480200, Aqcoe1G479500, Aqcoe6G030800

This is the pathway UDP-α-D-glucuronate biosynthesis (from myo-inositol)

Identifier: PWY-4841
Synonyms: UDP-D-GlcA biosynthesis; UDP-D-glucuronic acid biosynthesis; inositol oxidation pathway
Pathway class: Cyclitol Degradation; UDP-sugar Biosynthesis
Linked pathways: UDP-α-D-glucuronate -> UDP-α-D-galacturonate biosynthesis I (from UDP-D-glucuronate) -> UDP-α-D-xylose biosynthesis
Evidence in the reference record: experimental
References: PMID 14976233, 15660207, 11554483, 5570433

Summary (from the reference record of this pathway):
General Background In plants, a large amount of the cell-wall biomass is derived from the precursor UDP-glucuronate (UDP-GlcA) through the complex interconversion of nucleotide sugars (for review see [PMID 15134748]). UDP-GlcA is converted to a number of other sugars including UDP-galacturonate, UDP-xylose and UDP-arabinose. UDP-GlcA is synthesized in plants via two independent routes. The more predominant route involves the direct oxidation of UDP-glucose by UDP-glucose dehydrogenase (see UDP-α-D-glucose + H2O + 2 NAD+ => UDP-α-D-glucuronate + 2 NADH + 3 H+). A second pathway (this pathway) however has been described in plants and relies on the oxygenation of myo-inositol. Free myo-inositol is synthesized from glucose-6-phosphate, phytate or acquired from exogenous sources. Key Notes on the Enzymes: Within the inositol oxygenase pathway, myo-inositol is converted into free GlcA by myo-inositol oxygenase (MIOX, EC 1.13.99.1). This enzyme is a key committing step in the pathway as it catalyzes the thermodynamically irreversible oxygenative cleavage of myo-inositol to GlcA. The second step of the pathway involves the conversion of GlcA into GlcA 1-phosphate. This reaction is catalyzed by a glucuronokinase in the presence of ATP and Mg2+. This catalytic activity has been reported in several plants (for example, Zea mays, Nicotiana tabacum, and Glycine max ). It was first characterized in more detail only in Phaseolus aureus and Lilium longifolium [PMID 192151, 13661996], but work on the latter enzyme eventually allowed for the identification of a full-length functional glucuronokinase in Arabidopsis thaliana [PMID 19951951]. The last step of the pathway is catalyzed by enzymes with UDP-glucuronate pyrophosphate activity. One enzyme partially purified from barley seedlings was shown to catalyze the conversion of GlcA 1-phosphate into UDP-GlcA [PMID 5570433]. The study of this enzyme suggested that the production of UDP-GlcA from myo-inositol might be the predominant route in young barley seedlings. A second enzyme isolated from pea sprouts was also shown to catalyze this reaction. Interestingly, this enzyme was able to convert a wide range of monosaccharides 1-phosphate to their activated UDP-sugar form. This enzyme was postulated to be involved in the formation of UDP-sugars at the end of salvage pathways in higher plants [PMID 15326166].
